Organism: Orbilia oligospora ATCC 24927. Proteins placed by automatic annotation (unreviewed entries).

Sub-pathway: (R)-lactate from methylglyoxal
Step 2 of 2: hydroxyacylglutathione hydrolase (EC 3.1.2.6). Genes: AOL_s00004g455 (G1WYU4)
  an S-(2-hydroxyacyl)glutathione + H2O = a 2-hydroxy carboxylate + glutathione + H(+) [RHEA:21864]

Not placed at a step:
Other members. Genes: AOL_s00004g335 (G1WYH5)

Pathway: methylglyoxal degradation (secondary metabolite metabolism) in Orbilia oligospora ATCC 24927.
